Clusters of the STRING functional association network
Organism: Paraburkholderia caribensis

Helix_turn_helix, arabinose operon control protein: ALP64000.1, ALP64001.1, ALP62087.1, ALP62091.1, ALP64116.1, ALP62645.1, ALP63549.1, ALP63884.1, ALP63885.1, ALP64384.1, ALP66492.1, ALP66495.1, ALP64456.1, ALP64513.1, ALP66533.1, ALP64841.1, ALP64844.1, ALP64891.1, ALP65179.1, ALP66627.1, ALP65383.1, ALP65516.1, ALP66667.1, ALP66670.1, ALP65680.1, ALP65681.1, ALP66706.1, ALP66709.1, ALP66097.1, ALP66438.1, ALP66439.1, ALP66464.1
Helix_turn_helix, arabinose operon control protein: ALP64000.1, ALP64001.1, ALP62087.1, ALP62091.1, ALP64116.1, ALP62645.1, ALP63549.1, ALP63884.1, ALP63885.1, ALP64384.1, ALP66492.1, ALP66495.1, ALP64456.1, ALP64513.1, ALP66533.1, ALP64841.1, ALP64844.1, ALP64891.1, ALP65179.1, ALP65516.1, ALP66667.1, ALP66706.1, ALP66709.1, ALP66097.1, ALP66438.1, ALP66439.1, ALP66464.1
Helix_turn_helix, arabinose operon control protein: ALP62087.1, ALP62091.1, ALP64116.1, ALP62645.1, ALP63549.1, ALP63884.1, ALP63885.1, ALP64384.1, ALP66492.1, ALP66495.1, ALP64456.1, ALP64513.1, ALP66533.1, ALP64841.1, ALP64844.1, ALP64891.1, ALP65179.1, ALP65516.1, ALP66667.1, ALP66706.1, ALP66097.1, ALP66464.1
Helix_turn_helix, arabinose operon control protein: ALP62091.1, ALP62645.1, ALP63549.1, ALP64384.1, ALP66492.1, ALP66495.1, ALP64456.1, ALP66533.1, ALP64841.1, ALP64844.1, ALP65179.1, ALP65516.1, ALP66667.1, ALP66706.1, ALP66097.1, ALP66464.1
Helix_turn_helix, arabinose operon control protein: ALP63549.1, ALP66492.1, ALP64456.1, ALP66533.1, ALP64844.1, ALP65179.1, ALP66667.1
Helix_turn_helix, arabinose operon control protein: ALP62091.1, ALP62645.1, ALP64384.1, ALP66495.1, ALP65516.1, ALP66706.1, ALP66097.1
Mixed, incl. Steroid metabolic process, and DJ-1/PfpI family: ALP64461.1, ALP65322.1, ALP65323.1, ALP66024.1, ALP66717.1, ALP66718.1, ALP66025.1
Mixed, incl. Transglutaminase-like superfamily, and L-methylmalonyl-CoA metabolic process: ALP62633.1, ALP62634.1, ALP62635.1, ALP64184.1, ALP65324.1
Mixed, incl. Thiosulfate sulfurtransferase activity, and AraC-like ligand binding domain: ALP63140.1, ALP63141.1, ALP63142.1, ALP63143.1, ALP64514.1, ALP66523.1
Mixed, incl. Aminotransferase class-V, and LysE type translocator: ALP65399.1, ALP65400.1, ALP65401.1, ALP65402.1, ALP65403.1
6-O-methylguanine DNA methyltransferase, ribonuclease-like domain, and Base-excision repair: ALP64003.1, ALP61501.1, ALP61607.1, ALP63256.1, ALP66632.1
Mostly uncharacterized, incl. Activator of Hsp90 ATPase homolog 1-like protein, and HxlR-like helix-turn-helix: ALP62434.1, ALP64742.1, ALP66548.1, ALP64743.1, ALP64744.1, ALP64806.1, ALP64812.1, ALP66600.1, ALP65158.1, ALP65159.1, ALP65160.1, ALP66601.1, ALP65183.1, ALP65184.1, ALP65185.1, ALP66606.1, ALP65186.1, ALP66607.1, ALP65187.1, ALP65188.1, ALP65189.1, ALP65190.1, ALP66608.1, ALP65191.1, ALP65192.1, ALP65193.1, ALP65194.1, ALP65216.1, ALP65217.1, ALP65218.1, ALP65219.1, ALP65220.1, ALP65221.1, ALP65233.1, ALP65234.1, ALP65235.1, ALP65236.1, ALP65907.1, ALP66292.1
Mixed, incl. Activator of Hsp90 ATPase homolog 1-like protein, and YCII-related domain: ALP62434.1, ALP64806.1, ALP66600.1, ALP65158.1, ALP65159.1, ALP65160.1, ALP66601.1, ALP66606.1, ALP65186.1, ALP65216.1, ALP65217.1, ALP65218.1, ALP65219.1, ALP65220.1, ALP65221.1, ALP65233.1, ALP65234.1, ALP65235.1, ALP65236.1
Mixed, incl. YCII-related domain, and Thiazole synthase activity: ALP62434.1, ALP64806.1, ALP66606.1, ALP65186.1, ALP65216.1, ALP65217.1, ALP65218.1, ALP65219.1, ALP65220.1, ALP65233.1, ALP65234.1, ALP65235.1, ALP65236.1
YCII-related domain, and Thiazole synthase activity: ALP62434.1, ALP64806.1, ALP66606.1, ALP65186.1, ALP65216.1, ALP65217.1, ALP65218.1, ALP65219.1
Mixed, incl. Activator of Hsp90 ATPase homolog 1-like protein, and Helix_turn_helix, Arsenical Resistance Operon Repressor: ALP66600.1, ALP65158.1, ALP65159.1, ALP65160.1, ALP66601.1, ALP65221.1
Mixed, incl. HxlR-like helix-turn-helix, and Toxin-antitoxin complex: ALP64812.1, ALP65183.1, ALP65184.1, ALP65185.1, ALP66607.1, ALP65187.1, ALP65188.1, ALP65189.1, ALP65190.1, ALP66608.1, ALP65191.1, ALP65192.1, ALP65193.1, ALP65194.1, ALP65907.1, ALP66292.1
Mixed, incl. Domain of unknown function (DUF1330), and Protein of unknown function (DUF1501): ALP66607.1, ALP65187.1, ALP65188.1, ALP65189.1, ALP65190.1, ALP66608.1, ALP65191.1, ALP65192.1, ALP65193.1, ALP65194.1
Mixed, incl. Protein of unknown function (DUF1501), and Sigma-70, region 4: ALP65187.1, ALP65188.1, ALP65189.1, ALP65190.1, ALP66608.1
HxlR-like helix-turn-helix, and Toxin-antitoxin complex: ALP64812.1, ALP65183.1, ALP65184.1, ALP65185.1, ALP65907.1, ALP66292.1
Mixed, incl. Helix_turn_helix gluconate operon transcriptional repressor, and Antioxidant: ALP64071.1, ALP62253.1, ALP62422.1, ALP62423.1, ALP62424.1, ALP62425.1, ALP62426.1, ALP62427.1, ALP63052.1, ALP63734.1, ALP63748.1, ALP63800.1, ALP64249.1, ALP63802.1, ALP64945.1, ALP64985.1, ALP66599.1, ALP65462.1, ALP65734.1, ALP65735.1, ALP65736.1, ALP65806.1, ALP66372.1, ALP66392.1, ALP66393.1, ALP66395.1
Helix_turn_helix gluconate operon transcriptional repressor, and Antioxidant: ALP64071.1, ALP62253.1, ALP62422.1, ALP62423.1, ALP62424.1, ALP62425.1, ALP62426.1, ALP62427.1, ALP63052.1, ALP63734.1, ALP63748.1, ALP63800.1, ALP64249.1, ALP63802.1, ALP64945.1, ALP64985.1, ALP66599.1, ALP65462.1, ALP65806.1, ALP66372.1
Aminotransferase class I and II, and Antioxidant: ALP64071.1, ALP62253.1, ALP63052.1, ALP63734.1, ALP63748.1, ALP63802.1, ALP64945.1, ALP64985.1, ALP66599.1, ALP65462.1, ALP65806.1, ALP66372.1
Aminotransferase class I and II, and Aminotransferase class-V: ALP63052.1, ALP63734.1, ALP63748.1, ALP64945.1, ALP64985.1, ALP65462.1, ALP66372.1
Mixed, incl. Proline racemase, and Endoribonuclease L-PSP: ALP62422.1, ALP62423.1, ALP62424.1, ALP62425.1, ALP62426.1, ALP62427.1
Mostly uncharacterized, incl. Glucosidase activity, and Rubredoxin: ALP64059.1, ALP62157.1, ALP62158.1, ALP62161.1, ALP62413.1, ALP62414.1, ALP62416.1, ALP62613.1, ALP62614.1, ALP64296.1, ALP64297.1, ALP64614.1, ALP64768.1, fur-3, ALP66589.1, ALP65271.1, ALP65288.1, ALP65335.1, ALP65336.1, ALP65878.1, ALP65879.1, ALP65980.1, ALP66738.1, ALP66164.1
Mixed, incl. Glucosidase activity, and Rubredoxin: ALP64059.1, ALP62157.1, ALP62158.1, ALP62161.1, ALP62413.1, ALP62414.1, ALP62416.1, ALP62613.1, ALP62614.1, ALP64296.1, ALP64297.1, ALP65878.1, ALP65879.1
Mixed, incl. Glucosidase activity, and Phosphatidylethanolamine-binding protein: ALP64059.1, ALP62157.1, ALP62158.1, ALP62161.1, ALP62613.1, ALP62614.1, ALP64296.1, ALP64297.1
Mostly uncharacterized, incl. Nucleoplasm, and Domain of unknown function (DUF427): ALP64614.1, ALP64768.1, fur-3, ALP66589.1, ALP65271.1, ALP65288.1, ALP65335.1, ALP65336.1, ALP65980.1, ALP66738.1, ALP66164.1
Mixed, incl. Nucleoplasm, and Phytanoyl-CoA dioxygenase (PhyH): ALP64614.1, ALP65271.1, ALP65288.1, ALP66738.1, ALP66164.1
Mixed, incl. Bacterial (prokaryotic) histone like domain, and Hfq protein: dksA, ALP61521.1, hfq, ALP62964.1, hfq-2, ALP63409.1, ihfA, ihfB, ALP63676.1, cspD, ALP65207.1
Mostly uncharacterized, incl. Bacterial regulatory proteins, tetR family, and Chromatin organization: ALP61132.1, cutC, ALP61534.1, ALP61585.1, ALP61662.1, ALP61663.1, ALP61664.1, ALP64027.1, ALP62248.1, ALP62249.1, ALP62486.1, ALP62487.1, ALP62488.1, ALP64114.1, ALP64115.1, ALP62591.1, ALP62736.1, ALP62739.1, fabG-2, ALP64137.1, ALP63150.1, ALP63151.1, ALP64211.1, ALP63804.1, ALP64504.1, ALP64769.1, ALP64771.1, ALP64882.1, ALP64883.1, ALP64884.1, ALP65244.1, ALP65276.1, ALP65560.1, ALP65561.1, ALP65610.1, ALP65612.1, ALP66123.1, ALP66293.1, ALP66294.1, ALP66295.1, ALP66385.1, ALP66386.1, ALP66403.1, ALP66404.1
Mixed, incl. Bacterial regulatory proteins, tetR family, and Alpha/beta hydrolase fold: ALP61132.1, ALP61662.1, ALP61663.1, ALP61664.1, ALP62486.1, ALP62487.1, ALP62488.1, ALP64114.1, ALP64115.1, ALP62591.1, ALP62736.1, ALP62739.1, fabG-2, ALP64137.1, ALP63150.1, ALP63151.1, ALP64211.1, ALP63804.1, ALP64504.1, ALP64769.1, ALP64771.1, ALP64882.1, ALP64883.1, ALP64884.1, ALP65244.1, ALP65276.1, ALP65560.1, ALP65561.1, ALP66403.1, ALP66404.1
Mostly uncharacterized, incl. Ribonuclease, and MaoC like domain: ALP61662.1, ALP61663.1, ALP61664.1, ALP62486.1, ALP62487.1, ALP62488.1, ALP62736.1, ALP62739.1, fabG-2, ALP64137.1, ALP63150.1, ALP63151.1, ALP64211.1, ALP64882.1, ALP64883.1, ALP64884.1, ALP65244.1, ALP65276.1, ALP65560.1, ALP65561.1
Mostly uncharacterized, incl. Cytokinin biosynthesis, and Sphingoid metabolic process: ALP61662.1, ALP61663.1, ALP61664.1, ALP62486.1, ALP62487.1, ALP62488.1, ALP63150.1, ALP63151.1, ALP64211.1, ALP65244.1, ALP65560.1, ALP65561.1
Mixed, incl. Sphingoid metabolic process, and Regulation of lipid metabolic process: ALP61662.1, ALP61663.1, ALP61664.1, ALP63150.1, ALP63151.1, ALP64211.1, ALP65244.1
Mixed, incl. Ribonuclease, and MaoC like domain: ALP62736.1, ALP62739.1, fabG-2, ALP64137.1, ALP64882.1, ALP65276.1
Hfq protein, and Translation regulation: dksA, hfq, hfq-2, ALP63409.1, ihfA, ihfB
Mixed, incl. Alpha/beta hydrolase fold, and L-amino acid transmembrane transporter activity: ALP61132.1, ALP64114.1, ALP64115.1, ALP62591.1, ALP63804.1, ALP64504.1, ALP64769.1, ALP64771.1, ALP66403.1, ALP66404.1
Mixed, incl. L-amino acid transmembrane transporter activity, and N-terminal protein amino acid acetylation: ALP64114.1, ALP64115.1, ALP62591.1, ALP64504.1, ALP64771.1
